glutathione biosynthesis

Organism: Cannabis sativa Purple Kush
Source: Csativa_pkCyc enzyme list, placed on PMN pathways by enzyme name (computationally predicted pathway/genome database)

Steps:
1. L-glutamate + L-cysteine + ATP => γ-L-glutamyl-L-cysteine + ADP + phosphate + H+ (EC 6.3.2.2; GLUTCYSLIG-RXN)
   no enzyme is linked to this step in the database
2. glycine + γ-L-glutamyl-L-cysteine + ATP => glutathione + ADP + phosphate + H+ (EC 6.3.2.3; GLUTATHIONE-SYN-RXN)
   enzyme: glutathione synthetase, encoded by PK08954.1

Genes (1): PK08954.1

Identifier: GLUTATHIONESYN-PWY
Pathway class: Reductant Biosynthesis
Part of: γ-glutamyl cycle
Evidence in the reference record: experimental

Summary (from the reference record of this pathway):
General background: The tripeptide thiol glutathione (GSH; L-γ-glutamyl-L-cysteinylglycine) is ubiquitous in the vast majority of organisms. It is considered the most abundant low-molecular weight plant thiol reaching concentrations up to 2-3 mM in the cytoplasm [PMID 11489184]. In plants glutathione is linked to many processes, particularly to such involved in protection against a variety of environmental stresses [PMID 1530873]. Glutathione is an antioxidant that counteracts reactive oxygen species thus reducing oxidative stress. It is recognized as a major player in detoxifying xenobiotics [PMID 16665956] by forming less reactive or storage conjugates catalyzed by GHS S-transferases [PMID 15012285]. Glutathione has also been reported to detoxify air pollutants such as ozone and sulfur dioxide [PMID 16668420]. GHS is discussed as important storage form of reduced sulfur regulating inter-organ sulfur allocation and its biosynthesis seems to be coupled with the sulfate assimilation pathway (see sulfate reduction II (assimilatory)) [PMID 12481075]. Moreover, glutathione appears to act as signaling compound and its homeostasis is crucial for various pathways involved in cellular defense and sulfur metabolism [PMID 11997376]. Another main function of glutathione is to dispose supra-optimal concentrations of heavy metals such as cadmium that might affect enzyme functions and metabolic networks in plants. As a precursor for phytochelatin, the principal metal-binding agent in plants, glutathione is considered a vital component for the detoxification of heavy metals [PMID 16594069] [PMID 11402187]. About the pathway: The biosynthesis of glutathione is universally catalyzed in all organisms by two enzymes, glutamate-cysteine ligase [PMID 7937837] [PMID 15180996] regarded as the rate-limiting step of the pathway [PMID 1112810] and glutathione synthetase [PMID 8612643] [PMID 8914526] [PMID 15302873]. Those two steps comprise the conversion of L- glutamate, L-cysteine, glycine and 2 ATP to glutathione. The regulation of the plant enzymes is unlike those reported from other eucaryotes. For the glutamate-cysteine ligase a conformational change has been observed as means to modify enzyme activities in response to redox conditions. That differs from mammalian enzymes that regulate activity through a regulatory subunit of the enzyme [PMID 15180996].
